Transport, Outer Membrane in Haemophilus parasuis SH0165
Subsystem of EMBL GEMs Haemophilus parasuis SH0165, a genome-scale metabolic model of Haemophilus parasuis SH0165. It holds 19 reactions and 5 genes.
The model file names no subsystems; reactions are grouped by the subsystem or pathway that their identifiers have in BiGG, VMH, KEGG or MetaCyc, so a group may be only a fragment of its pathway.

reaction | equation | compartment | EC | gene rule | PMID
ADNtex: Adenosine transport via diffusion (extracellular to periplasm) | Adenosine [extracellular space] <-> Adenosine [periplasm] | several | - | - | -
DADNtex: Deoxyadenosine transport via diffusion (extracellular to periplasm) | Deoxyadenosine [extracellular space] <-> Deoxyadenosine [periplasm] | several | - | - | -
DCYTtex: Deoxycytidine transport via diffusion (extracellular to periplasm) | Deoxycytidine [extracellular space] <-> Deoxycytidine [periplasm] | several | - | - | -
DDCAtexi: Fatty acid (dodecanoate) transport via facilitated irreversible diffusion (extracellular to periplasm) | Dodecanoate (n-C12:0) [extracellular space] -> Dodecanoate (n-C12:0) [periplasm] | several | - | WP_012621516.1 | -
DURItex: Deoxyuridine transport via diffusion (extracellular to periplasm) | Deoxyuridine [extracellular space] <-> Deoxyuridine [periplasm] | several | - | - | -
FEROXEFEtex: Ferrioxamine E fe transport via diffusion extracellular to periplasm | Ferrioxamine-E-fe [extracellular space] <-> Ferrioxamine-E-fe [periplasm] | several | - | - | -
HDCAtexi: Hexadecanoate transport via facilitated irreversible diffusion (extracellular to periplasm) | Hexadecanoate (n-C16:0) [extracellular space] -> Hexadecanoate (n-C16:0) [periplasm] | several | - | WP_012621516.1 | -
HDCEAtexi: Hexadecenoate transport via facilitated irreversible diffusion (extracellular to periplasm) | Hexadecenoate (n-C16:1) [extracellular space] -> Hexadecenoate (n-C16:1) [periplasm] | several | - | WP_012621516.1 | -
MALTHXtexi: Maltohexaose transport via diffusion (extracellular to periplasm) irreversible | Maltohexaose [extracellular space] -> Maltohexaose [periplasm] | several | - | - | -
MALTPTtexi: MaltopentaoseMaltotriose transport via diffusion (extracellular to periplasm) irreversible | Maltopentaose [extracellular space] -> Maltopentaose [periplasm] | several | - | - | -
MALTtexi: MaltoseMaltotriose transport via diffusion (extracellular to periplasm) irreversible | Maltose [extracellular space] -> Maltose [periplasm] | several | - | - | -
MALTTRtexi: Maltotriose transport via diffusion (extracellular to periplasm) irreversible | Maltotriose [extracellular space] -> Maltotriose [periplasm] | several | - | - | -
MALTTTRtexi: MaltotetraoseMaltotriose transport via diffusion (extracellular to periplasm) irreversible | Maltotetraose [extracellular space] -> Maltotetraose [periplasm] | several | - | - | -
OCDCAtexi: Octadecanoate transport via facilitated irreversible diffusion (extracellular to periplasm) | Octadecanoate (n-C18:0) [extracellular space] -> Octadecanoate (n-C18:0) [periplasm] | several | - | WP_012621516.1 | -
OCDCEAtexi: Octadecenoate (n-C18:1) transport via facilitated irreversible diffusion (extracellular to periplasm) | Octadecenoate (n-C18:1) [extracellular space] -> Octadecenoate (n-C18:1) [periplasm] | several | - | WP_012621516.1 | -
PHEMEtiex: Protoheme transport irreversible out via diffusion (periplasm to extracellular) | Protoheme [periplasm] -> Protoheme [extracellular space] | several | - | - | -
SALCHS4FEtonex: Salmochelin S4 Fe III transport via ton system extracellular | H+ [periplasm] + Salmochelin-S4-Fe-III [extracellular space] -> H+ [cytosol] + Salmochelin-S4-Fe-III [periplasm] | several | - | WP_010787139.1 and tolQ and WP_015940128.1 and WP_021118698.1 | -
TTDCAtexi: Tetradecanoate transport via facilitated irreversible diffusion (extracellular to periplasm) | Tetradecanoate (n-C14:0) [extracellular space] -> Tetradecanoate (n-C14:0) [periplasm] | several | - | WP_012621516.1 | -
TTDCEAtexi: Tetradecenoate transport via facilitated irreversible diffusion (extracellular to periplasm) | Tetradecenoate (n-C14:1) [extracellular space] -> Tetradecenoate (n-C14:1) [periplasm] | several | - | WP_012621516.1 | -